AGORA2 Lactobacillus johnsonii ERR2221205: Purine catabolism
Organism: Lactobacillus johnsonii ERR2221205
3 reactions and 6 genes.
Reactions are grouped by the subsystem they have in other AGORA2 strains.

reaction | equation | compartment | EC | gene rule | PMID
Adenosine Deaminase | Adenosine + Water + proton → Inosine + Ammonium | cytoplasm | 3.5.4.4 | ERR2221205.contigs.RAST.CDS.1623 | -
adenosine hydrolase | Adenosine + Water → Adenine + D-ribose | cytoplasm | 3.2.2.8 | ERR2221205.contigs.RAST.CDS.1261 or ERR2221205.contigs.RAST.CDS.40 | -
xanthine phosphoribosyltransferase | 5-Phospho-alpha-D-ribose 1-diphosphate + Xanthine → Diphosphate + Xanthosine 5-phosphate | cytoplasm | 2.4.2.22, 2.4.2.8 | ERR2221205.contigs.RAST.CDS.1011 or ERR2221205.contigs.RAST.CDS.47 or ERR2221205.contigs.RAST.CDS.888 | -

Genes: ERR2221205.contigs.RAST.CDS.1623, ERR2221205.contigs.RAST.CDS.1261, ERR2221205.contigs.RAST.CDS.40, ERR2221205.contigs.RAST.CDS.1011, ERR2221205.contigs.RAST.CDS.47, ERR2221205.contigs.RAST.CDS.888